L-proline degradation into L-glutamate in Oceaniradius stylonematis

Class: Amino-acid degradation. Proteins placed by automatic annotation (unreviewed entries).

Sub-pathway: L-glutamate from L-proline
Step 2 of 2: L-glutamate gamma-semialdehyde dehydrogenase (EC 1.2.1.88); proline dehydrogenase (EC 1.5.5.2). Genes: putA (DEM25_013295, A0A3A8AG07)
  L-glutamate 5-semialdehyde + NAD(+) + H2O = L-glutamate + NADH + 2 H(+) [RHEA:30235]
  L-proline + a quinone = (S)-1-pyrroline-5-carboxylate + a quinol + H(+) [RHEA:23784]
